IMP biosynthesis via de novo pathway in Thermohalobacter berrensis

Class: Purine metabolism. Proteins placed by automatic annotation (unreviewed entries).

Sub-pathway: IMP from 5-formamido-1-(5-phospho-D-ribosyl)imidazole-4-carboxamide
Step 1 of 1: IMP cyclohydrolase (EC 3.5.4.10); phosphoribosylaminoimidazolecarboxamide formyltransferase (EC 2.1.2.3). Genes: purH (BET03_06740, A0A419SUY9)
  IMP + H2O = 5-formamido-1-(5-phospho-D-ribosyl)imidazole-4-carboxamide [RHEA:18445]
  (6R)-10-formyltetrahydrofolate + 5-amino-1-(5-phospho-beta-D-ribosyl)imidazole-4-carboxamide = 5-formamido-1-(5-phospho-D-ribosyl)imidazole-4-carboxamide + (6S)-5,6,7,8-tetrahydrofolate [RHEA:22192]

Sub-pathway: N(1)-(5-phospho-D-ribosyl)glycinamide from 5-phospho-alpha-D-ribose 1-diphosphate
Step 1 of 2: amidophosphoribosyltransferase (EC 2.4.2.14). Genes: purF (BET03_06755, A0A419SUY3)
  5-phospho-beta-D-ribosylamine + L-glutamate + diphosphate = 5-phospho-alpha-D-ribose 1-diphosphate + L-glutamine + H2O [RHEA:14905]
Step 2 of 2: phosphoribosylamine--glycine ligase (EC 6.3.4.13). Genes: purD (BET03_06735, A0A419SUZ7)
  5-phospho-beta-D-ribosylamine + glycine + ATP = N(1)-(5-phospho-beta-D-ribosyl)glycinamide + ADP + phosphate + H(+) [RHEA:17453]

Sub-pathway: N(2)-formyl-N(1)-(5-phospho-D-ribosyl)glycinamide from N(1)-(5-phospho-D-ribosyl)glycinamide (10-formyl THF route)
Step 1 of 1: phosphoribosylglycinamide formyltransferase 1 (EC 2.1.2.2). Genes: purN (BET03_06745, A0A419SV00)
  N(1)-(5-phospho-beta-D-ribosyl)glycinamide + (6R)-10-formyltetrahydrofolate = N(2)-formyl-N(1)-(5-phospho-beta-D-ribosyl)glycinamide + (6S)-5,6,7,8-tetrahydrofolate + H(+) [RHEA:15053]

Sub-pathway: 5-amino-1-(5-phospho-D-ribosyl)imidazole from N(2)-formyl-N(1)-(5-phospho-D-ribosyl)glycinamide
Step 2 of 2: phosphoribosylformylglycinamidine cyclo-ligase (EC 6.3.3.1). Genes: purM (BET03_06750, A0A419SV10)
  2-formamido-N(1)-(5-O-phospho-beta-D-ribosyl)acetamidine + ATP = 5-amino-1-(5-phospho-beta-D-ribosyl)imidazole + ADP + phosphate + H(+) [RHEA:23032]

Sub-pathway: 5-amino-1-(5-phospho-D-ribosyl)imidazole-4-carboxylate from 5-amino-1-(5-phospho-D-ribosyl)imidazole (N5-CAIR route)
Step 1 of 2: 5-(carboxyamino)imidazole ribonucleotide synthase (EC 6.3.4.18). Genes: purK (BET03_06770, A0A419SUY4)
  5-amino-1-(5-phospho-beta-D-ribosyl)imidazole + hydrogencarbonate + ATP = 5-carboxyamino-1-(5-phospho-D-ribosyl)imidazole + ADP + phosphate + 2 H(+) [RHEA:19317]
Step 2 of 2: 5-(carboxyamino)imidazole ribonucleotide mutase (EC 5.4.99.18). Genes: purE (BET03_06765, A0A419SV02)
  5-carboxyamino-1-(5-phospho-D-ribosyl)imidazole + H(+) = 5-amino-1-(5-phospho-D-ribosyl)imidazole-4-carboxylate [RHEA:13193]

Sub-pathway: 5-amino-1-(5-phospho-D-ribosyl)imidazole-4-carboxamide from 5-amino-1-(5-phospho-D-ribosyl)imidazole-4-carboxylate
Step 1 of 2: phosphoribosylaminoimidazolesuccinocarboxamide synthase (EC 6.3.2.6). Genes: purC (BET03_06760, A0A419SV17)
  5-amino-1-(5-phospho-D-ribosyl)imidazole-4-carboxylate + L-aspartate + ATP = (2S)-2-[5-amino-1-(5-phospho-beta-D-ribosyl)imidazole-4-carboxamido]succinate + ADP + phosphate + 2 H(+) [RHEA:22628]
Step 2 of 2: adenylosuccinate lyase (EC 4.3.2.2). Genes: BET03_01355 (A0A419TAJ5)
  (2S)-2-[5-amino-1-(5-phospho-beta-D-ribosyl)imidazole-4-carboxamido]succinate = 5-amino-1-(5-phospho-beta-D-ribosyl)imidazole-4-carboxamide + fumarate [RHEA:23920]
  N(6)-(1,2-dicarboxyethyl)-AMP = fumarate + AMP [RHEA:16853]
